Organism: Eubacterium minutum ATCC 700079, genome GCA_003433295.1 (Clostridia); 3 of 11 orthologous groups of one pathway present.

- LeuA, Isopropylmalate synthase (COG0119; EC 2.3.3.13): AXF21_02350 (ASS40855.1, 480 aa)
- AspB, Alanine aminotransferase (COG0436; EC 2.6.1.2): AXF21_01410 (ASS40712.1, 399 aa)
- TyrB, Aromatic amino acid transferase (COG1448; EC 2.6.1.57): AXF21_07710 (ASS41741.1, 415 aa)
Not found in this genome: IlvA (COG1171), IlvB (COG0028), IlvH (COG0440), IlvC (COG0059), IlvD (COG0129), LeuC (COG0065), LeuD (COG0066), IlvE (COG0115)

Pathway or system: Isoleucine, leucine, valine biosynthesis.
